Glycolysis in Camellia sinensis

Class: Carbohydrate degradation. Proteins placed by automatic annotation (unreviewed entries).

Sub-pathway: D-glyceraldehyde 3-phosphate and glycerone phosphate from D-glucose
Step 1 of 4: hexokinase (EC 2.7.1.1). Genes: HK (V5RA12), V9XSX6, HYC85_026328 (A0A7J7G3D2)
  a D-hexose + ATP = a D-hexose 6-phosphate + ADP + H(+) [RHEA:22740]
  D-fructose + ATP = D-fructose 6-phosphate + ADP + H(+) [RHEA:16125]
Step 2 of 4: glucose-6-phosphate isomerase (EC 5.3.1.9). Genes: pgi (HYC85_008208, A0A7J7HR63), pgi (HYC85_008669, A0A7J7HSH3)
  alpha-D-glucose 6-phosphate = beta-D-fructose 6-phosphate [RHEA:11816]
Step 3 of 4: diphosphate--fructose-6-phosphate 1-phosphotransferase (EC 2.7.1.90). Genes: PFP-ALPHA (HYC85_020793, A0A7J7GTB4), PFP-BETA (HYC85_017658, A0A7J7GUG2)
  beta-D-fructose 6-phosphate + diphosphate = beta-D-fructose 1,6-bisphosphate + phosphate + H(+) [RHEA:13613]
Step 3 of 4: 6-phosphofructokinase (EC 2.7.1.11). Genes: PFK (V5RA72), PFK5 (W0D4T2), PFK (HYC85_026270, A0A7J7G5A7), PFK (HYC85_023099, A0A7J7GDM4), HYC85_017407 (A0A7J7GRL2), PFK (HYC85_017579, A0A7J7GRT7), HYC85_005083 (A0A7J7I180), PFK (HYC85_000984, A0A7J7I4Q5)
  beta-D-fructose 6-phosphate + ATP = beta-D-fructose 1,6-bisphosphate + ADP + H(+) [RHEA:16109]
Step 4 of 4: fructose-bisphosphate aldolase (EC 4.1.2.13). Genes: HYC85_021487 (A0A7J7GHT8), HYC85_021525 (A0A7J7GLW3), HYC85_021653 (A0A7J7GM12), HYC85_015767 (A0A7J7GXU9), HYC85_015433 (A0A7J7GY82), HYC85_011610 (A0A7J7HAQ0), HYC85_007502 (A0A7J7HRG1)
  beta-D-fructose 1,6-bisphosphate = D-glyceraldehyde 3-phosphate + dihydroxyacetone phosphate [RHEA:14729]

Sub-pathway: pyruvate from D-glyceraldehyde 3-phosphate
Step 3 of 5: phosphoglycerate mutase (2,3-diphosphoglycerate-dependent) (EC 5.4.2.11); phosphoglycerate mutase (2,3-diphosphoglycerate-independent) (EC 5.4.2.12). Genes: HYC85_011536 (A0A7J7H9B1), HYC85_006266 (A0A7J7HKI3)
  (2R)-2-phosphoglycerate = (2R)-3-phosphoglycerate [RHEA:15901]
Step 5 of 5: pyruvate kinase (EC 2.7.1.40). Genes: HYC85_030977 (A0A7J7FT83), HYC85_025621 (A0A7J7GCU3), HYC85_021835 (A0A7J7GMQ0), HYC85_013539 (A0A7J7H3M0), HYC85_014010 (A0A7J7H515), HYC85_009338 (A0A7J7HHE1), HYC85_009805 (A0A7J7HHY3), HYC85_010547 (A0A7J7HIC9), HYC85_001317 (A0A7J7I7J4), HYC85_003380 (A0A7J7ICB1)
  pyruvate + ATP = phosphoenolpyruvate + ADP + H(+) [RHEA:18157]

Not placed at a step:
Other members. Genes: C6KD93, V9XTQ9, A0A024CJY3, ENO (A0A1J0I8W6), HXK4 (A0A218KGS8), HXK3 (A0A218KGT4), HXK2 (A0A219T4C7), HYC85_032221 (A0A7J7FUM0), HYC85_029980 (A0A7J7FZL1), HYC85_024542 (A0A7J7GCL5), HYC85_021821 (A0A7J7GMK5), HYC85_013540 (A0A7J7H3L9), HYC85_006827 (A0A7J7HP43), HYC85_008857 (A0A7J7HUT0), HYC85_008720 (A0A7J7HUW6), HYC85_004139 (A0A7J7HXS9), HYC85_001095 (A0A7J7I5V3), HYC85_001267 (A0A7J7I7E0)
